Amoebiasis - Perognathus longimembris pacificus (Pacific pocket mouse)
KEGG pathway plop05146
Organism: Perognathus longimembris pacificus (Pacific pocket mouse) (Eukaryotes > Animals > Mammals > Rodents)
Derived from the reference map by orthology, which does not show that the pathway is active here.
Class: Human Diseases > Infectious disease: parasitic

Interactions and regulation (reference wiring, genes placed by orthology):
Key: -> activation, -| inhibition, => induced expression, =| repressed expression, --- binding, -+- dissociation, ..> indirect effect, -/- lost interaction, ... state change.
Hspb1 -| Nfkb1/Rela (indirect effect)
Gnaq group (Gnaq, Gna11, Gna14, Gna15) -> Plcb2 group (Plcb2, Plcb4, Plcb1, Plcb3) (indirect effect)
Plcb2 group -> Prkca/Prkcb/Prkcg via Diacylglycerol
Gnal/125352423 [GNAS]/125353923 [GNAS] -> Adcy1 (indirect effect)
Il1b -> Il1r1/Il1r2
Il1r1/Il1r2 -> Nfkb1/Rela (indirect effect)
the complex of Cd14 + Tlr2/Tlr4 -> Nfkb1/Rela (indirect effect)
Itgb2 group (Itgb2, 125345006 [ITGB2], 125351175 [ITGB2], 125340317 [ITGAM]) -> Pik3r2 group (Pik3r2, Pik3r3, Pik3r1, Pik3cb, Pik3ca, Pik3cd)
Pik3r2 group -> Hydrogen peroxide (indirect effect)
Prdx1/125357155 [PRDX1] -| Hydrogen peroxide
Serpinb9 group (Serpinb9, Serpinb6, Serpinb10, 125364091 [SERPINB], 125364114 [SERPINB], 125364115 [SERPINB]) -| 125363504 [CTSG]

Genes:
Pik3cb (125342393): phosphatidylinositol 4,5-bisphosphate 3-kinase catalytic subunit beta isoform [K00922; EC 2.7.1.153]
Pik3ca (125351954): phosphatidylinositol 4,5-bisphosphate 3-kinase catalytic subunit alpha isoform [K00922; EC 2.7.1.153]
Pik3cd (125354550): LOW QUALITY PROTEIN: phosphatidylinositol 4,5-bisphosphate 3-kinase catalytic subunit delta isoform [K00922; EC 2.7.1.153]
125363504: cathepsin G [K01319; EC 3.4.21.20]
Arg1 (125357289): arginase [K01476; EC 3.5.3.1]
Arg2 (125362858): arginase [K01476; EC 3.5.3.1]
Casp3 (125339355): caspase-3 isoform X1 [K02187; EC 3.4.22.56]
Nfkb1 (125341680): nuclear factor NF-kappa-B p105 subunit isoform X1 [K02580]
Pik3r2 (125348916): phosphatidylinositol 3-kinase regulatory subunit beta [K02649]
Pik3r3 (125355095): phosphatidylinositol 3-kinase regulatory subunit gamma [K02649]
Pik3r1 (125367817): phosphatidylinositol 3-kinase regulatory subunit alpha isoform X1 [K02649]
Prkca (125366443): LOW QUALITY PROTEIN: protein kinase C alpha type [K02677; EC 2.7.11.13]
Tnf (125352808): tumor necrosis factor [K03156]
C8a (125354306): complement component 8 subunit alpha [K03997]
C8b (125354308): complement component 8 subunit beta [K03998]
C8g (125351639): complement component 8 subunit gamma [K03999]
C9 (125367520): complement component 9 [K04000]
Prkaca (125348811): cAMP-dependent protein kinase catalytic subunit alpha [K04345; EC 2.7.11.11]
Prkacb (125355340): LOW QUALITY PROTEIN: cAMP-dependent protein kinase catalytic subunit beta [K04345; EC 2.7.11.11]
Il1r1 (125356117): interleukin-1 receptor type 1 [K04386]
Il1r2 (125356835): interleukin-1 receptor type 2 [K04387]
Cd14 (125340095): monocyte differentiation antigen CD14 [K04391]
Hspb1 (125368088): heat shock protein beta-1 [K04455]
Il1b (125356827): interleukin-1 beta [K04519]
125352423: neuroendocrine secretory protein 55-like [K04632]
125353923: guanine nucleotide-binding protein G(s) subunit alpha isoforms XLas isoform X1 [K04632]
Gnal (125364003): guanine nucleotide-binding protein G(olf) subunit alpha [K04633]
Gnaq (125340416): guanine nucleotide-binding protein G(q) subunit alpha [K04634]
Gna11 (125348648): guanine nucleotide-binding protein subunit alpha-11 [K04635]
Gna14 (125340472): guanine nucleotide-binding protein subunit alpha-14 [K04636]
Gna15 (125348647): guanine nucleotide-binding protein subunit alpha-15 [K04637]
Ifng (125347731): interferon gamma [K04687]
Rela (125361933): transcription factor p65 isoform X1 [K04735]
Il12a (125351136): interleukin-12 subunit alpha [K05406]
Il12b (125342078): interleukin-12 subunit beta [K05425]
Csf2 (125342101): granulocyte-macrophage colony-stimulating factor [K05427]
Il10 (125359290): interleukin-10 [K05443]
Lamc1 (125360004): laminin subunit gamma-1 [K05635]
Lamb1 (125346879): laminin subunit beta-1 isoform X1 [K05636]
Lama2 (125357277): laminin subunit alpha-2 [K05637]
Lama1 (125364133): laminin subunit alpha-1 [K05637]
Actn4 (125339037): alpha-actinin-4 isoform X1 [K05699]
Actn1 (125362857): alpha-actinin-1 isoform X1 [K05699]
Vcl (125346479): vinculin isoform X1 [K05700]
Fn1 (125350332): fibronectin isoform X1 [K05717]
Ptk2 (125360764): focal adhesion kinase 1 isoform X1 [K05725; EC 2.7.10.2]
Plcb2 (125340765): 1-phosphatidylinositol 4,5-bisphosphate phosphodiesterase beta-2 isoform X1 [K05858; EC 3.1.4.11]
Plcb4 (125353265): 1-phosphatidylinositol 4,5-bisphosphate phosphodiesterase beta-4 isoform X1 [K05858; EC 3.1.4.11]
Plcb1 (125353267): 1-phosphatidylinositol 4,5-bisphosphate phosphodiesterase beta-1 isoform X1 [K05858; EC 3.1.4.11]
Plcb3 (125362680): 1-phosphatidylinositol 4,5-bisphosphate phosphodiesterase beta-3 isoform X1 [K05858; EC 3.1.4.11]
Col1a2 (125347013): collagen alpha-2(I) chain [K06236]
Col1a1 (125365631): LOW QUALITY PROTEIN: collagen alpha-1(I) chain [K06236]
Col4a6 (125343870): collagen alpha-6(IV) chain isoform X1 [K06237]
Col4a5 (125344255): collagen alpha-5(IV) chain isoform X1 [K06237]
Col4a1 (125348106): collagen alpha-1(IV) chain isoform X1 [K06237]
Col4a2 (125348107): LOW QUALITY PROTEIN: collagen alpha-2(IV) chain [K06237]
Col4a4 (125350237): collagen alpha-4(IV) chain isoform X1 [K06237]
Col4a3 (125350238): collagen alpha-3(IV) chain isoform X1 [K06237]
Lama5 (125353773): LOW QUALITY PROTEIN: laminin subunit alpha-5 [K06240]
Lama3 (125363903): laminin subunit alpha-3 isoform X1 [K06240]
Lama4 (125357195): laminin subunit alpha-4 isoform X1 [K06241]
Lamb2 (125342554): laminin subunit beta-2 isoform X1 [K06243]
Lamb3 (125359631): laminin subunit beta-3 isoform X1 [K06244]
Lamb4 (125346878): LOW QUALITY PROTEIN: laminin subunit beta-4 [K06245]
Lamc2 (125359512): laminin subunit gamma-2 [K06246]
Lamc3 (125353209): LOW QUALITY PROTEIN: laminin subunit gamma-3 [K06247]
125340317: integrin alpha-M-like [K06461]
125345006: integrin beta-2-like [K06464]
125351175: LOW QUALITY PROTEIN: integrin beta-2-like [K06464]
Itgb2 (125351390): integrin beta-2 isoform X1 [K06464]
Rab5a (125358649): ras-related protein Rab-5A [K07887]
Rab5b (125363327): ras-related protein Rab-5B [K07888]
Rab5c (125365387): ras-related protein Rab-5C [K07889]
Rab7a (125358878): ras-related protein Rab-7a [K07897; EC 3.6.5.2]
Rab7b (125359751): Ras-related protein Rab-7B [K07898]
Adcy1 (125345732): adenylate cyclase type 1 [K08041; EC 4.6.1.1]
Cxcl8 (125365001): interleukin-8 [K10030]
Tlr2 (125341577): toll-like receptor 2 [K10159]
Tlr4 (125347394): toll-like receptor 4 [K10160]
Nos2 (125365394): nitric oxide synthase, inducible [K13241; EC 1.14.13.39]
Prdx1 (125355080): peroxiredoxin-1 [K13279; EC 1.11.1.24]
125357155: peroxiredoxin-1-like [K13279; EC 1.11.1.24]
Tgfb1 (125338685): transforming growth factor beta-1 proprotein isoform X1 [K13375]
Tgfb2 (125359114): transforming growth factor beta-2 proprotein isoform X1 [K13376]
Tgfb3 (125363309): transforming growth factor beta-3 proprotein [K13377]
Serpinb9 (125353063): serpin B [K13963]
Serpinb6 (125353064): serpin B [K13963]
Serpinb10 (125364036): serpin B [K13963]
125364091: serpin B [K13963]
125364114: serpin B [K13963]
125364115: serpin B [K13963]
Prkcb (125340531): protein kinase C beta type isoform X1 [K19662; EC 2.7.11.13]
Prkcg (125338673): protein kinase C gamma type [K19663; EC 2.7.11.13]
Col3a1 (125350479): collagen alpha-1(III) chain [K19720]
